A KEGG organism pathway
Organism: Halalkalibacterium halodurans (Prokaryotes > Bacteria > Bacilli > Halalkalibacterium)
The steps and any description are KEGG's general ones. This genome's genes are matched to them by orthology.

[Reactions]
  D-Glucose 1-phosphate => dTDP-glucose. dTTP + D-Glucose 1-phosphate <=> Diphosphate + dTDP-glucose (R02328, EC 2.7.7.24). Catalysed by glucose-1-phosphate thymidylyltransferase: spsI (BH3363).
  dTDP-glucose => dTDP-4-oxo-6-deoxy-D-glucose. dTDP-glucose <=> dTDP-4-oxo-6-deoxy-D-glucose + H2O (R06513, EC 4.2.1.46). Catalysed by dTDP-glucose 4,6-dehydratase: spsJ (BH3364).

This pathway is Acarbose and validamycin biosynthesis - Halalkalibacterium halodurans.
KEGG pathway bha00525
Class: Metabolism > Biosynthesis of other secondary metabolites
